Organism: Acidisarcina polymorpha SBC82, genome GCF_003330725.1 (Acidobacteriota); 10 of 11 orthologous groups of one pathway present.

- Gdh, Glucose 1-dehydrogenase (COG1063; EC 1.1.1.47): ACPOL_RS05445 (WP_114206158.1, 396 aa), ACPOL_RS05760 (WP_236657258.1, 350 aa), ACPOL_RS05765 (WP_236657259.1, 370 aa), ACPOL_RS18050 (WP_114208291.1, 334 aa), ACPOL_RS18280 (WP_114208332.1, 343 aa), ACPOL_RS18295 (WP_114208335.1, 341 aa), ACPOL_RS21185 (WP_114208822.1, 360 aa), ACPOL_RS24040 (WP_114209301.1, 379 aa), ACPOL_RS24375 (WP_114209356.1, 394 aa), ACPOL_RS32625 (WP_114211513.1, 335 aa), ACPOL_RS33935 (WP_201759072.1, 164 aa)
- Gld, Glucose 1-dehydrogenase (COG2303; EC 1.1.5.9): ACPOL_RS02550 (WP_114205667.1, 544 aa), ACPOL_RS04895 (WP_114206066.1, 518 aa), ACPOL_RS12975 (WP_114207435.1, 533 aa), ACPOL_RS22145 (WP_114208975.1, 523 aa), ACPOL_RS22180 (WP_114208980.1, 561 aa), ACPOL_RS27520 (WP_114209886.1, 586 aa), ACPOL_RS29380 (WP_114210317.1, 527 aa), ACPOL_RS31845 (WP_114211387.1, 532 aa)
- Gnl, Gluconolactonase (COG3386; EC 3.1.1.17): ACPOL_RS01040 (WP_201759048.1, 1013 aa), ACPOL_RS06895 (WP_114206400.1, 347 aa), ACPOL_RS11010 (WP_114207110.1, 989 aa), ACPOL_RS14690 (WP_236657482.1, 368 aa), ACPOL_RS19695 (WP_114208563.1, 1129 aa), ACPOL_RS26480 (WP_236657059.1, 727 aa)
- GntK, Gluconate kinase (COG3265; EC 2.7.1.12): ACPOL_RS11695 (WP_114207224.1, 167 aa)
- GntF, Gluconate kinase (COG1070; EC 2.7.1.12): ACPOL_RS05180 (WP_114206112.1, 491 aa), ACPOL_RS23465 (WP_114209204.1, 496 aa)
- Gad, Gluconate dehydratase (COG4948; EC 4.2.1.39): ACPOL_RS14680 (WP_114207715.1, 390 aa), ACPOL_RS14720 (WP_114210836.1, 402 aa), ACPOL_RS18060 (WP_114208293.1, 458 aa), ACPOL_RS23435 (WP_114209198.1, 459 aa), ACPOL_RS24825 (WP_114209433.1, 374 aa)
- CutA, Glyceraldehyde dehydrogenase large chain (COG1529; EC 1.2.99.8): ACPOL_RS04085 (WP_114205934.1, 748 aa), ACPOL_RS08615 (WP_201759135.1, 742 aa), ACPOL_RS20350 (WP_114208674.1, 719 aa), ACPOL_RS29060 (WP_114210267.1, 735 aa), ACPOL_RS29865 (WP_114210402.1, 742 aa)
- CutB, Glyceraldehyde dehydrogenase medium chain (COG1319; EC 1.2.99.8): ACPOL_RS08620 (WP_114206689.1, 338 aa), ACPOL_RS20345 (WP_114208673.1, 336 aa), ACPOL_RS28350 (WP_201758987.1, 187 aa), ACPOL_RS29065 (WP_114210268.1, 338 aa), ACPOL_RS29860 (WP_114210401.1, 338 aa)
- CutC, Glyceraldehyde dehydrogenase small chain (COG2080; EC 1.2.99.8): ACPOL_RS04095 (WP_114205935.1, 229 aa), ACPOL_RS08625 (WP_114206690.1, 199 aa), ACPOL_RS20340 (WP_114208672.1, 204 aa), ACPOL_RS29070 (WP_201759002.1, 168 aa), ACPOL_RS29855 (WP_114210400.1, 198 aa)
- GckA, Glycerate 2-kinase (COG2379; EC 2.7.1.165): ACPOL_RS27360 (WP_114209860.1, 515 aa)
Not found in this genome: GarK (COG1929)

Pathway or system: Non-phosphorylated Entner-Doudoroff pathway.
